Folate biosynthesis in Muribaculaceae bacterium sp8 (metagenomic species pangenome msp_0680c)
Subsystem of Gut microbiome atlas model msp_0680c, a genome-scale metabolic model of Muribaculaceae bacterium sp8 (metagenomic species pangenome msp_0680c). It holds 12 reactions.
The model file names no subsystems; reactions are grouped by the subsystem or pathway that their identifiers have in BiGG, VMH, KEGG or MetaCyc, so a group may be only a fragment of its pathway.

- H2O + GTP → Formamidopyrimidine nucleoside triphosphate in the cytosol. GTP 7,8-8,9-dihydrolase (EC 3.5.4.16), no gene assigned.
- H2O + Formamidopyrimidine nucleoside triphosphate ⇌ Formate + H+ + 2,5-Diaminopyrimidine nucleoside triphosphate in the cytosol. Formamidopyrimidine nucleoside triphosphate 7,8-8,9-dihydrolase (EC 3.5.4.16), no gene assigned.
- 2,5-Diaminopyrimidine nucleoside triphosphate ⇌ 2,5-Diamino-6-(5'-triphosphoryl-3',4'-trihydroxy-2'-oxopentyl)- amino-4-oxopyrimidine in the cytosol. GTP 7,8-8,9-dihydrolase (EC 3.5.4.16, 6.-.-.-), no gene assigned.
- 2,5-Diamino-6-(5'-triphosphoryl-3',4'-trihydroxy-2'-oxopentyl)- amino-4-oxopyrimidine → H2O + 7,8-Dihydroneopterin 3'-triphosphate in the cytosol. 2-Amino-4-hydroxy-6-(erythro-1,2,3-trihydroxypropyl) (EC 3.5.4.16), no gene assigned.
- 7,8-Dihydroneopterin 3'-triphosphate ⇌ H+ + Triphosphate + 6-Pyruvoyltetrahydropterin in the cytosol. 2-Amino-4-hydroxy-6-(erythro-1,2,3-trihydroxypropyl) (EC 4.2.3.12), no gene assigned.
- 3 H2O + 7,8-Dihydroneopterin 3'-triphosphate → 3 Phosphate + 3 H+ + Dihydroneopterin in the cytosol. 2-Amino-4-hydroxy-6-(erythro-1,2,3-trihydroxypropyl) (EC 3.1.3.1), no gene assigned.
- Dihydroneopterin ⇌ Glycolaldehyde + 6-hydroxymethyl dihydropterin in the cytosol. 2-Amino-4-hydroxy-6-(D-erythro-1,2,3-trihydroxypropyl)-7,8- (EC 4.1.2.25), no gene assigned.
- ABEE + 6-hydroxymethyl dihydropterin → H2O + Dihydropteroate in the cytosol. 2-Amino-4-hydroxy-6-hydroxymethyl-7,8-dihydropteridine:4- (EC 2.5.1.15), no gene assigned.
- ATP + L-Glutamate + Dihydropteroate → ADP + Phosphate + H+ + Dihydrofolate in the cytosol. 7,8-dihydropteroate:L-glutamate ligase (ADP-forming) (EC 6.3.2.12, 6.3.2.17), no gene assigned.
- ATP + 6-hydroxymethyl dihydropterin → AMP + 2-Amino-4-hydroxy-6-hydroxymethyl-7-8-dihydropteridinediphosphate in the cytosol. ATP:2-amino-4-hydroxy-6-hydroxymethyl-7,8-dihydropteridine (EC 2.7.6.3), no gene assigned.
- ABEE + 2-Amino-4-hydroxy-6-hydroxymethyl-7-8-dihydropteridinediphosphate → PPi + Dihydropteroate in the cytosol. 2-Amino-4-hydroxy-6-hydroxymethyl-7,8-dihydropteridine- (EC 2.5.1.15), no gene assigned.
- ATP + L-Glutamate + Tetrahydrofolate → ADP + Phosphate + H+ + THF-L-glutamate in the cytosol. Tetrahydrofolate:L-glutamate gamma-ligase (ADP-forming) (EC 6.3.2.17), no gene assigned.